L-arginine biosynthesis in Marinobacter salinus

Class: Amino-acid biosynthesis. Proteins placed by automatic annotation (unreviewed entries).

Sub-pathway: N(2)-acetyl-L-ornithine from L-glutamate
Step 1 of 4: amino-acid N-acetyltransferase (EC 2.3.1.1). Genes: argA (BKP64_17125, A0A1D9GQ58)
  L-glutamate + acetyl-CoA = N-acetyl-L-glutamate + CoA + H(+) [RHEA:24292]
Step 1 of 4: amino-acid N-acetyltransferase (EC 2.3.1.1); glutamate N-acetyltransferase (EC 2.3.1.35). Genes: argJ (BKP64_11460, A0A1D9GMU9)
  L-glutamate + acetyl-CoA = N-acetyl-L-glutamate + CoA + H(+) [RHEA:24292]
  N(2)-acetyl-L-ornithine + L-glutamate = N-acetyl-L-glutamate + L-ornithine [RHEA:15349]
Step 2 of 4: acetylglutamate kinase (EC 2.7.2.8). Genes: argB (BKP64_17110, A0A1D9GQD3)
  N-acetyl-L-glutamate + ATP = N-acetyl-L-glutamyl 5-phosphate + ADP [RHEA:14629]
Step 3 of 4: N-acetyl-gamma-glutamyl-phosphate reductase (EC 1.2.1.38). Genes: argC (BKP64_12615, A0A1D9GSA8)
  N-acetyl-L-glutamate 5-semialdehyde + phosphate + NADP(+) = N-acetyl-L-glutamyl 5-phosphate + NADPH + H(+) [RHEA:21588]
Step 4 of 4: acetylornithine transaminase (EC 2.6.1.11). Genes: argD (BKP64_18530, A0A1D9GQU2)
  N(2)-acetyl-L-ornithine + 2-oxoglutarate = N-acetyl-L-glutamate 5-semialdehyde + L-glutamate [RHEA:18049]

Sub-pathway: carbamoyl phosphate from bicarbonate
Step 1 of 1: carbamoyl-phosphate synthase (glutamine-hydrolyzing) (EC 6.3.5.5). Genes: carA (BKP64_18255, A0A1D9GR19)
  hydrogencarbonate + L-glutamine + 2 ATP + H2O = carbamoyl phosphate + L-glutamate + 2 ADP + phosphate + 2 H(+) [RHEA:18633]
  L-glutamine + H2O = L-glutamate + NH4(+) [RHEA:15889]
Step 1 of 1: carbamoyl-phosphate synthase (glutamine-hydrolyzing) (EC 6.3.5.5); carbamoyl-phosphate synthase (ammonia) (EC 6.3.4.16). Genes: carB (BKP64_04510, A0A1D9GIR2), carB (BKP64_18260, A0A1D9GQR2)
  hydrogencarbonate + L-glutamine + 2 ATP + H2O = carbamoyl phosphate + L-glutamate + 2 ADP + phosphate + 2 H(+) [RHEA:18633]
  hydrogencarbonate + NH4(+) + 2 ATP = carbamoyl phosphate + 2 ADP + phosphate + 2 H(+) [RHEA:18029]

Sub-pathway: L-arginine from L-ornithine and carbamoyl phosphate
Step 2 of 3: argininosuccinate synthase (EC 6.3.4.5). Genes: argG (BKP64_02575, A0A1D9GHZ7)
  L-citrulline + L-aspartate + ATP = 2-(N(omega)-L-arginino)succinate + AMP + diphosphate + H(+) [RHEA:10932]
Step 3 of 3: argininosuccinate lyase (EC 4.3.2.1). Genes: argH (BKP64_13140, A0A1D9GND3)
  2-(N(omega)-L-arginino)succinate = fumarate + L-arginine [RHEA:24020]
